Pathway: Pyruvate metabolism - Jatrophihabitans sp. GAS493
KEGG pathway jat00620
Organism: Jatrophihabitans sp. GAS493 (Prokaryotes > Bacteria > Actinomycetota > Jatrophihabitans)
The steps and any description are KEGG's general ones. This genome's genes are matched to them by orthology.
Only part of this genome's gene assignments is listed here.
Class: Metabolism > Carbohydrate metabolism

Reactions:
[Dihydrolipoyllysine-residue acetyltransferase] S-acetyldihydrolipoyllysine <=> Acetyl-CoA + Enzyme N6-(dihydrolipoyl)lysine. Acetyl-CoA + Enzyme N6-(dihydrolipoyl)lysine <=> CoA + [Dihydrolipoyllysine-residue acetyltransferase] S-acetyldihydrolipoyllysine (R02569, EC 2.3.1.12). Catalysed by pyruvate dehydrogenase E2 component (dihydrolipoyllysine-residue acetyltransferase): SAMN05892883_3593.
Acetyl-CoA => alpha-Isopropylmalate. alpha-Isopropylmalate + CoA <=> Acetyl-CoA + 3-Methyl-2-oxobutanoic acid + H2O (R01213, EC 2.3.3.13). Catalysed by 2-isopropylmalate synthase: SAMN05892883_2680.
Ethanol <=> Acetaldehyde. Ethanol + NADP+ <=> Acetaldehyde + NADPH + H+ (R00746, EC 1.1.1.2). Catalysed by alcohol dehydrogenase (NADP+): SAMN05892883_3949.
(R)-S-Lactoylglutathione => (R)-Lactate. (R)-S-Lactoylglutathione + H2O <=> Glutathione + (R)-Lactate (R01736, EC 3.1.2.6). Catalysed by hydroxyacylglutathione hydrolase: SAMN05892883_3441.
